A KEGG organism pathway
Organism: Pterocles gutturalis (yellow-throated sandgrouse) (Eukaryotes > Animals > Birds > other Neoaves)
Genes are placed on KEGG's reference pathway by orthology. The organism may not use every step.

Genes:
- 104463240: T-cell surface glycoprotein CD4-like [K06454]
- 104470005: C-C chemokine receptor type 2-like [K04180]
- 104470006: C-C chemokine receptor type 5-like [K04180]
- CXCR4 (104472494): C-X-C chemokine receptor type 4 [K04189]

The pathway described above: Virion - Human immunodeficiency virus - Pterocles gutturalis (yellow-throated sandgrouse)
KEGG pathway pguu03260
Class: Genetic Information Processing > Information processing in viruses
